L-isoleucine biosynthesis in Nelumbo nucifera

Class: Amino-acid biosynthesis. Proteins placed by automatic annotation (unreviewed entries).

Sub-pathway: 2-oxobutanoate from L-threonine
Step 1 of 1: threonine ammonia-lyase (EC 4.3.1.19). Genes: LOC104587183 (A0A1U7YS00)
  L-threonine = 2-oxobutanoate + NH4(+) [RHEA:22108]

Sub-pathway: L-isoleucine from 2-oxobutanoate
Step 1 of 4: acetolactate synthase (EC 2.2.1.6). Genes: LOC104609662 (A0A1U8B0Z8)
  2 pyruvate + H(+) = (2S)-2-acetolactate + CO2 [RHEA:25249]
Step 2 of 4: ketol-acid reductoisomerase (NADP(+)) (EC 1.1.1.86); ketol-acid reductoisomerase [NAD(P)(+)] (EC 1.1.1.383). Genes: LOC104605687 (A0A1U8AMW9), LOC104612146 (A0A1U8B9C0), HUJ06_026291 (A0A822XWX4)
  (2R)-2,3-dihydroxy-3-methylbutanoate + NADP(+) = (2S)-2-acetolactate + NADPH + H(+) [RHEA:22068]
  (2R,3R)-2,3-dihydroxy-3-methylpentanoate + NADP(+) = (S)-2-ethyl-2-hydroxy-3-oxobutanoate + NADPH + H(+) [RHEA:13493]
Step 3 of 4: dihydroxy-acid dehydratase (EC 4.2.1.9). Genes: HUJ06_021655 (A0A822XJK7)
  (2R)-2,3-dihydroxy-3-methylbutanoate = 3-methyl-2-oxobutanoate + H2O [RHEA:24809]
  (2R,3R)-2,3-dihydroxy-3-methylpentanoate = (S)-3-methyl-2-oxopentanoate + H2O [RHEA:27694]
Step 3 of 4: dihydroxy-acid dehydratase (EC 4.2.1.9). Genes: LOC104587899 (A0A1U7YWZ9)
  (2R,3R)-2,3-dihydroxy-3-methylpentanoate = (S)-3-methyl-2-oxopentanoate + H2O [RHEA:27694]
  (2R)-2,3-dihydroxy-3-methylbutanoate = 3-methyl-2-oxobutanoate + H2O [RHEA:24809]

Not placed at a step:
Other members. Genes: LOC104586808 (A0A1U7Z6G2)
